# Tryptophan metabolism - Atta cephalotes (leaf cutting ant)
KEGG pathway acep00380
Organism: Atta cephalotes (leaf cutting ant) (Eukaryotes > Animals > Insects > Hymenoptera)
The steps and any description are KEGG's general ones. This genome's genes are matched to them by orthology.
Class: Metabolism > Amino acid metabolism

## Melatonin biosynthesis, animals, tryptophan => serotonin => melatonin (module M00037, partly present)
1. L-Tryptophan => 5-Hydroxy-L-tryptophan. Tetrahydrobiopterin + L-Tryptophan + Oxygen <=> 5-Hydroxy-L-tryptophan + Dihydrobiopterin + H2O (R01814, EC 1.14.16.4). Catalysed by tryptophan 5-monooxygenase: Trhn (105619346).
2. 5-Hydroxy-L-tryptophan => Serotonin. 5-Hydroxy-L-tryptophan <=> Serotonin + CO2 (R02701, EC 4.1.1.28). Catalysed by aromatic-L-amino-acid/L-tryptophan decarboxylase: Ddc (105623398), 105623405.
3. Serotonin => N-Acetylserotonin. Reaction R02911. No gene is listed for this step.
4. N-Acetylserotonin => Melatonin. Reaction R03130. No gene is listed for this step.

## Further reactions
* L-Tryptophan => L-Formylkynurenine. L-Tryptophan + Oxygen <=> L-Formylkynurenine (R00678, EC 1.13.11.11). Catalysed by tryptophan 2,3-dioxygenase: vermilion (105627134).
* L-Formylkynurenine => L-Kynurenine. L-Formylkynurenine + H2O <=> Formate + L-Kynurenine (R01959, EC 3.5.1.9). Catalysed by arylformamidase: KFase (105623022).
* L-Kynurenine => 3-Hydroxy-L-kynurenine. L-Kynurenine + Oxygen + NADPH + H+ <=> 3-Hydroxy-L-kynurenine + NADP+ + H2O (R01960, EC 1.14.13.9). Catalysed by kynurenine 3-monooxygenase: cn (105625933).
* L-Tryptophan => Tryptamine. L-Tryptophan <=> Tryptamine + CO2 (R00685, EC 4.1.1.105, 4.1.1.28). Catalysed by aromatic-L-amino-acid/L-tryptophan decarboxylase: Ddc, 105623405.
* 3-Hydroxyanthranilate => Cinnavalininate. 2 3-Hydroxyanthranilate + 4 Oxygen <=> Cinnavalininate + 2 Superoxide + 2 Hydrogen peroxide + 2 H+ (R02670, EC 1.11.1.6). Catalysed by catalase: Cat (105627239).
* Indole-3-acetaldehyde => Indole-3-acetate. Indole-3-acetaldehyde + NAD+ + H2O <=> Indole-3-acetate + NADH + H+ (R02678, EC 1.2.1.3). Catalysed by aldehyde dehydrogenase (NAD+): 105617526, Aldh (105623312); aldehyde dehydrogenase family 7 member A1: Aldh7A1 (105619807).
* Formylanthranilate => Anthranilate. Formylanthranilate + H2O <=> Formate + Anthranilate (R00988, EC 3.5.1.9). Catalysed by arylformamidase: KFase.
* L-Kynurenine => 4-(2-Aminophenyl)-2,4-dioxobutanoate. L-Kynurenine + 2-Oxoglutarate <=> 4-(2-Aminophenyl)-2,4-dioxobutanoate + L-Glutamate (R01956, EC 2.6.1.7). Catalysed by kynurenine---oxoglutarate transaminase / cysteine-S-conjugate beta-lyase / glutamine---phenylpyruvate transaminase: Kyat (105618986); kynurenine/2-aminoadipate aminotransferase: 105626664.
* 3-Hydroxy-L-kynurenine => 4-(2-Amino-3-hydroxyphenyl)-2,4-dioxobutanoate. 3-Hydroxy-L-kynurenine + 2-Oxoglutarate <=> 4-(2-Amino-3-hydroxyphenyl)-2,4-dioxobutanoate + L-Glutamate (R04171, EC 2.6.1.7). Catalysed by kynurenine---oxoglutarate transaminase / cysteine-S-conjugate beta-lyase / glutamine---phenylpyruvate transaminase: Kyat; kynurenine/2-aminoadipate aminotransferase: 105626664.
* 2-Oxoadipate => Glutaryl-CoA. 2-Oxoadipate + CoA + NAD+ <=> Glutaryl-CoA + CO2 + NADH + H+ (R01933, EC 1.2.1.-). Catalysed by dihydrolipoyl dehydrogenase: 105622182; 2-oxoglutarate dehydrogenase E2 component (dihydrolipoamide succinyltransferase): 105625119; 2-oxoadipate dehydrogenase E1 component: 105621467.
* Glutaryl-CoA => Crotonoyl-CoA. Glutaryl-CoA + Electron-transferring flavoprotein <=> Crotonoyl-CoA + Reduced electron-transferring flavoprotein + CO2 (R02488, EC 1.3.8.6). Catalysed by glutaryl-CoA dehydrogenase: 105623632.
* Crotonoyl-CoA => (S)-3-Hydroxybutanoyl-CoA. (S)-3-Hydroxybutanoyl-CoA <=> Crotonoyl-CoA + H2O (R03026, EC 4.2.1.17). Catalysed by enoyl-CoA hydratase: Echs1 (105621218); enoyl-CoA hydratase / long-chain 3-hydroxyacyl-CoA dehydrogenase: Mtpalpha (105621618).
* Acetoacetyl-CoA => Acetyl-CoA. 2 Acetyl-CoA <=> CoA + Acetoacetyl-CoA (R00238, EC 2.3.1.9). Catalysed by acetyl-CoA C-acetyltransferase: Acat2 (105626283), Acat1 (105623439).
* 5-Hydroxy-N-formylkynurenine => 5-Hydroxykynurenine. 5-Hydroxy-N-formylkynurenine + H2O <=> 5-Hydroxykynurenine + Formate (R04911, EC 3.5.1.9). Catalysed by arylformamidase: KFase.
* 5-Hydroxykynurenine => 5-Hydroxykynurenamine. 5-Hydroxykynurenamine + CO2 <=> 5-Hydroxykynurenine (R04909, EC 4.1.1.28). Catalysed by aromatic-L-amino-acid/L-tryptophan decarboxylase: Ddc, 105623405.
* 5-Hydroxyindoleacetaldehyde => 5-Hydroxyindoleacetate. 5-Hydroxyindoleacetaldehyde + NAD+ + H2O <=> 5-Hydroxyindoleacetate + H+ + NADH (R04903, EC 1.2.1.3). Catalysed by aldehyde dehydrogenase (NAD+): 105617526, Aldh; aldehyde dehydrogenase family 7 member A1: Aldh7A1.
